Biotin biosynthesis in Duodenibacillus massiliensis

Genome GCF_928721995.1 (Betaproteobacteria); 3 of 8 orthologous groups present.

- UbiE, Ubiquinone/menaquinone biosynthesis C-methylase UbiE/MenG (COG2226): NXF97_RS00870 (WP_274956101.1, 249 aa), NXF97_RS03315 (WP_074009909.1, 238 aa), NXF97_RS06450 (WP_274955501.1, 257 aa), NXF97_RS07515 (WP_274955591.1, 261 aa)
- BioB, Biotin synthase (COG0502; EC 2.8.1.6): NXF97_RS00720 (WP_274956078.1, 408 aa)
  (4R,5S)-dethiobiotin + (sulfur carrier)-SH + 2 reduced [2Fe-2S]-[ferredoxin] + 2 S-adenosyl-L-methionine = (sulfur carrier)-H + biotin + 2 5'-deoxyadenosine + 2 L-methionine + 2 oxidized [2Fe-2S]-[ferredoxin]
- BirA2, Biotin-protein ligase (COG0340; EC 6.3.4.15): NXF97_RS03510 (WP_274956485.1, 252 aa)
  biotin + L-lysyl-[protein] + ATP = N(6)-biotinyl-L-lysyl-[protein] + AMP + diphosphate + H(+)
Not found in this genome: CypX (COG2124), BioW (COG1424), BioF (COG0156), BioA (COG0161), BioD (COG0132)
